MapMan bin: External stimuli response > symbiont > lipid biosynthesis > palmitoyl-ACP thioesterase (FatM)
Species: Physcomitrium patens
Database: MapMan bin assignment (PLAZA 5.0)
Identifier: 26.10.3.1
Parent bin: External stimuli response > symbiont > lipid biosynthesis

Genes assigned to this bin (5):
- LOC112274729 (palmitoyl-acyl carrier protein thioesterase, chloroplastic)
- LOC112272686 (palmitoyl-acyl carrier protein thioesterase, chloroplastic)
- LOC112274563 (palmitoyl-acyl carrier protein thioesterase, chloroplastic)
- LOC112295522 (palmitoyl-acyl carrier protein thioesterase, chloroplastic)
- LOC112283144 (palmitoyl-acyl carrier protein thioesterase, chloroplastic)
